Organism: Silvanigrella aquatica. Proteins placed by automatic annotation (unreviewed entries).

Sub-pathway: menaquinol from 1,4-dihydroxy-2-naphthoate
Step 1 of 2: 1,4-dihydroxy-2-naphthoate polyprenyltransferase (EC 2.5.1.74). Genes: menA (AXG55_13905, A0A1L4D420)
  an all-trans-polyprenyl diphosphate + 1,4-dihydroxy-2-naphthoate + H(+) = a 2-demethylmenaquinol + CO2 + diphosphate [RHEA:26478]
Step 2 of 2: demethylmenaquinone methyltransferase (EC 2.1.1.163). Genes: menG (AXG55_05240, A0A1L4D4F2)
  a 2-demethylmenaquinol + S-adenosyl-L-methionine = a menaquinol + S-adenosyl-L-homocysteine + H(+) [RHEA:42640]

Not placed at a step:
Member: 1,4-dihydroxy-2-naphthoyl-CoA synthase (EC 4.1.3.36). Genes: menB (AXG55_13910, A0A1L4D422)
  2-succinylbenzoyl-CoA + H(+) = 1,4-dihydroxy-2-naphthoyl-CoA + H2O [RHEA:26562]

Pathway: menaquinone biosynthesis (quinol/quinone metabolism) in Silvanigrella aquatica.
